CXCL5
Organism: Homo sapiens
Modification: phosphorylation
Evidence: text mining, prediction, high-throughput screens or automatic expansion of pathway diagrams; not curated as such by hand; the effect may be indirect
Protein name: C-X-C motif chemokine 5

Proteins and sites reported downstream:
1. GSK3B: Ser9 [REACH; PMID 29665837]